A KEGG organism pathway
Organism: Thermus oshimai (Prokaryotes > Bacteria > Deinococcota > Thermus)
The steps and any description are KEGG's general ones. This genome's genes are matched to them by orthology.

[Interactions and regulation (reference wiring, genes placed by orthology)]
- Theos_2041 [MMAB] activates Cob(II)alamin by binding.
- Cobamide coenzyme binds Theos_0229 [MMAA].

[Genes]
- Theos_2041: ATP:cob(I)alamin adenosyltransferase [K00798; EC 2.5.1.17]
- Theos_0229: LAO/AO transport system ATPase [K07588; EC 3.6.5.-]
- Theos_1344: 5-methyltetrahydrofolate--homocysteine methyltransferase [K00548; EC 2.1.1.13]

The pathway described above: Cobalamin transport and metabolism - Thermus oshimai
KEGG pathway tos04980
Class: Organismal Systems > Digestive system
